# Cysteine and methionine metabolism - Vigna unguiculata (cowpea)
KEGG pathway vun00270
Organism: Vigna unguiculata (cowpea) (Eukaryotes > Plants > Eudicots > Pea family)
Derived from the reference map by orthology, which does not show that the pathway is active here.
Class: Metabolism > Amino acid metabolism

Methionine salvage pathway (module M00034, complete in this genome):
1) L-Methionine => S-Adenosyl-L-methionine. Orthophosphate + Diphosphate + S-Adenosyl-L-methionine <=> ATP + L-Methionine + H2O (R00177, EC 2.5.1.6). Catalysed by S-adenosylmethionine synthetase: 114163714, 114175732, 114176042, 114177421, 114179098, 114179423, MAT3 (114190263), 114192149, 114192426.
2) S-Adenosyl-L-methionine => S-Adenosylmethioninamine. S-Adenosyl-L-methionine + H+ <=> S-Adenosylmethioninamine + CO2 (R00178, EC 4.1.1.50). Catalysed by S-adenosylmethionine decarboxylase: 114170837, 114176872, 114179610, 114185260, BUD2 (114187537).
3) S-Adenosylmethioninamine => 5'-Methylthioadenosine. S-Adenosylmethioninamine + Putrescine <=> 5'-Methylthioadenosine + Spermidine (R01920, EC 2.5.1.16). Catalysed by spermidine synthase: 114164624, SPDS3 (114164856), 114174340, SPDS1 (114177712), 114179506.
4) 5'-Methylthioadenosine => 5-Methylthio-D-ribose. 5'-Methylthioadenosine + H2O <=> Adenine + 5-Methylthio-D-ribose (R01401, EC 3.2.2.16). Catalysed by 5'-methylthioadenosine nucleosidase: 114196149, 114196248.
5) 5-Methylthio-D-ribose => S-Methyl-5-thio-D-ribose 1-phosphate. ATP + 5-Methylthio-D-ribose <=> ADP + S-Methyl-5-thio-D-ribose 1-phosphate (R04143, EC 2.7.1.100). Catalysed by 5-methylthioribose kinase: 114169436, MTK (114192531).
6) S-Methyl-5-thio-D-ribose 1-phosphate <=> S-Methyl-5-thio-D-ribulose 1-phosphate (R04420, EC 5.3.1.23). Catalysed by methylthioribose-1-phosphate isomerase: 114164387.
7) S-Methyl-5-thio-D-ribulose 1-phosphate => 2,3-Diketo-5-methylthiopentyl-1-phosphate. S-Methyl-5-thio-D-ribulose 1-phosphate <=> 2,3-Diketo-5-methylthiopentyl-1-phosphate + H2O (R07392, EC 4.2.1.109). Catalysed by methylthioribulose 1-phosphate dehydratase / enolase-phosphatase E1: 114185528.
8) 2,3-Diketo-5-methylthiopentyl-1-phosphate => 2-Hydroxy-3-keto-5-methylthiopentenyl-1-phosphate. Reaction R07393. No gene is listed for this step.
9) 2-Hydroxy-3-keto-5-methylthiopentenyl-1-phosphate => 1,2-Dihydroxy-5-(methylthio)pent-1-en-3-one. Reaction R07394. No gene is listed for this step.
  Alternative to steps 8-9: 2,3-Diketo-5-methylthiopentyl-1-phosphate => 1,2-Dihydroxy-5-(methylthio)pent-1-en-3-one. 2,3-Diketo-5-methylthiopentyl-1-phosphate + H2O <=> 1,2-Dihydroxy-5-(methylthio)pent-1-en-3-one + Orthophosphate (R07395, EC 3.1.3.77). Catalysed by methylthioribulose 1-phosphate dehydratase / enolase-phosphatase E1: 114185528.
10) 1,2-Dihydroxy-5-(methylthio)pent-1-en-3-one => 4-Methylthio-2-oxobutanoic acid. 1,2-Dihydroxy-5-(methylthio)pent-1-en-3-one + Oxygen <=> 4-Methylthio-2-oxobutanoic acid + Formate (R07364, EC 1.13.11.54). Catalysed by 1,2-dihydroxy-3-keto-5-methylthiopentene dioxygenase: ARD4 (114191102), 114192822.
11) 4-Methylthio-2-oxobutanoic acid => L-Methionine. 4-Methylthio-2-oxobutanoic acid + L-Glutamate <=> L-Methionine + 2-Oxoglutarate (R07396, EC 2.6.1.5). Catalysed by tyrosine aminotransferase: TAT7 (114170080), 114185646. Alternatively: L-Glutamine + 4-Methylthio-2-oxobutanoic acid <=> 2-Oxoglutaramate + L-Methionine (R12507, EC 2.6.1.117). Catalysed by L-glutamine---4-(methylsulfanyl)-2-oxobutanoate aminotransferase: 114162587, 114164181.

Methionine biosynthesis, aspartate => homoserine => methionine (module M00017, complete in this genome):
1) L-Aspartate => 4-Phospho-L-aspartate. ATP + L-Aspartate <=> ADP + 4-Phospho-L-aspartate (R00480, EC 2.7.2.4). Catalysed by aspartate kinase: 114182059; bifunctional aspartokinase / homoserine dehydrogenase 1: 114178517, 114195635.
2) 4-Phospho-L-aspartate => L-Aspartate 4-semialdehyde. L-Aspartate 4-semialdehyde + Orthophosphate + NADP+ <=> 4-Phospho-L-aspartate + NADPH + H+ (R02291, EC 1.2.1.11). Catalysed by aspartate-semialdehyde dehydrogenase: 114175836.
3) L-Aspartate 4-semialdehyde <=> L-Homoserine. L-Homoserine + NAD+ <=> L-Aspartate 4-semialdehyde + NADH + H+ (R01773, EC 1.1.1.3). Catalysed by bifunctional aspartokinase / homoserine dehydrogenase 1: 114178517, 114195635. Alternatively: L-Homoserine + NADP+ <=> L-Aspartate 4-semialdehyde + NADPH + H+ (R01775, EC 1.1.1.3). Catalysed by bifunctional aspartokinase / homoserine dehydrogenase 1: 114178517, 114195635.
4) L-Homoserine <=> O-Succinyl-L-homoserine. Reaction R01777. No gene is listed for this step.
5) O-Succinyl-L-homoserine => L-Cystathionine. Reaction R03260. No gene is listed for this step.
6) From the product of step 3: L-Homoserine => O-Phospho-L-homoserine. ATP + L-Homoserine <=> ADP + O-Phospho-L-homoserine (R01771, EC 2.7.1.39). Catalysed by homoserine kinase: 114195214.
7) O-Phospho-L-homoserine => L-Cystathionine. O-Phospho-L-homoserine + L-Cysteine <=> L-Cystathionine + Orthophosphate (R13363, EC 2.5.1.160). Catalysed by plant cystathionine gamma-synthase: MTO1 (114184932).
8) L-Cystathionine => L-Homocysteine. L-Cystathionine + H2O <=> L-Homocysteine + Ammonia + Pyruvate (R01286, EC 4.4.1.13). Catalysed by cysteine-S-conjugate beta-lyase: CBL (114182329).
9) L-Homocysteine => L-Methionine. 5-Methyltetrahydropteroyltri-L-glutamate + L-Homocysteine <=> Tetrahydropteroyltri-L-glutamate + L-Methionine (R04405, EC 2.1.1.14). Catalysed by 5-methyltetrahydropteroyltriglutamate--homocysteine methyltransferase: ATMS1 (114179267), 114182737, 114190227.

Ethylene biosynthesis, methionine => ethylene (module M00368, complete in this genome):
1) L-Methionine => S-Adenosyl-L-methionine. Reaction R00177 (114163714, 114175732, 114176042, 114177421, 114179098, 114179423, MAT3, 114192149, 114192426), as in step 1 of module M00034.
2) S-Adenosyl-L-methionine => 1-Aminocyclopropane-1-carboxylate. S-Adenosyl-L-methionine <=> 1-Aminocyclopropane-1-carboxylate + 5'-Methylthioadenosine (R00179, EC 4.4.1.14). Catalysed by 1-aminocyclopropane-1-carboxylate synthase: 114162708, ACS5 (114173267), 114179207, 114179415, 114179446; 1-aminocyclopropane-1-carboxylate synthase 1/2/6: 114167484, 114173246, ACS6 (114178008), 114184021.
3) 1-Aminocyclopropane-1-carboxylate => Ethylene. 1-Aminocyclopropane-1-carboxylate + Ascorbate + Oxygen <=> Ethylene + Cyanide ion + Dehydroascorbate + CO2 + 2 H2O (R07214, EC 1.14.17.4). Catalysed by aminocyclopropanecarboxylate oxidase: 114163926, 114176120, 114179148, 114179298, 114181211, 114187947, EFE (114193022), 114193537, 114195675.

Cysteine biosynthesis, serine => cysteine (module M00021, complete in this genome):
1) L-Serine <=> O-Acetyl-L-serine. L-Serine + Acetyl-CoA <=> O-Acetyl-L-serine + CoA (R00586, EC 2.3.1.30). Catalysed by serine O-acetyltransferase: SERAT1;1 (114167618), 114172263, 114175767, 114188732, 114193175.
2) O-Acetyl-L-serine + Hydrogen sulfide => L-Cysteine. O-Acetyl-L-serine + Hydrogen sulfide <=> L-Cysteine + Acetate (R00897, EC 2.5.1.47). Catalysed by cysteine synthase: 114174680, 114178071, 114186530, 114189768, 114189807, 114192733, 114194358; L-3-cyanoalanine synthase/ cysteine synthase: CYSC1 (114186237).

Methionine degradation (module M00035, partly present):
1) L-Methionine => S-Adenosyl-L-methionine. Reaction R00177 (114163714, 114175732, 114176042, 114177421, 114179098, 114179423, MAT3, 114192149, 114192426), as in step 1 of module M00034.
2) S-Adenosyl-L-methionine => S-Adenosyl-L-homocysteine. S-Adenosyl-L-methionine + DNA cytosine <=> S-Adenosyl-L-homocysteine + 5-Methylcytosine in DNA (R04858, EC 2.1.1.37). Catalysed by DNA (cytosine-5)-methyltransferase 1: 114171392, 114177910, 114181065, 114181637; DNA (cytosine-5)-methyltransferase 3: 114187821.
3) S-Adenosyl-L-homocysteine => L-Homocysteine. S-Adenosyl-L-homocysteine + H2O <=> Adenosine + L-Homocysteine (R00192, EC 3.13.2.1). Catalysed by adenosylhomocysteinase: 114178710, 114179482.
4) L-Serine + L-Homocysteine => L-Cystathionine. Reaction R01290. No gene is listed for this step.

Further reactions:
  L-Methionine => Methanethiol. L-Methionine + H2O <=> Methanethiol + Ammonia + 2-Oxobutanoate (R00654, EC 4.4.1.11). Catalysed by methionine-gamma-lyase: 114187289, 114191725.
  L-Methionine => 4-Methylthio-2-oxobutanoic acid. L-Methionine + Indolepyruvate <=> 4-Methylthio-2-oxobutanoic acid + L-Tryptophan (R12055, EC 2.6.1.-). Catalysed by aromatic aminotransferase: 114184166.
  S-Adenosyl-L-methionine => Nicotianamine + 5'-Methylthioadenosine. 3 S-Adenosyl-L-methionine <=> 3 5'-Methylthioadenosine + Nicotianamine (R00075, EC 2.5.1.43). Catalysed by nicotianamine synthase: NAS4 (114186325), 114187489, 114194913.
  1,2-Dihydroxy-5-(methylthio)pent-1-en-3-one => 3-(Methylthio)propanoate. 1,2-Dihydroxy-5-(methylthio)pent-1-en-3-one + Oxygen <=> 3-(Methylthio)propanoate + Formate + CO (R07363, EC 1.13.11.53). Catalysed by 1,2-dihydroxy-3-keto-5-methylthiopentene dioxygenase: ARD4, 114192822.
  L-Homocysteine => L-Methionine. S-Methyl-L-methionine + L-Homocysteine <=> 2 L-Methionine (R11063, EC 2.1.1.10). Catalysed by homocysteine S-methyltransferase: 114173564, 114192805.
  2-Oxobutanoate <=> (S)-2-Aminobutanoate. (S)-2-Aminobutanoate + 2-Oxoglutarate <=> 2-Oxobutanoate + L-Glutamate (R10991, EC 2.6.1.42). Catalysed by branched-chain amino acid aminotransferase: 114164385, ATBCAT-5 (114174185), 114178551, 114179512, 114179851.
  (S)-2-Aminobutanoate => gamma-L-Glutamyl-L-2-aminobutyrate. ATP + L-Glutamate + (S)-2-Aminobutanoate <=> ADP + Orthophosphate + gamma-L-Glutamyl-L-2-aminobutyrate (R10993, EC 6.3.2.2). Catalysed by glutamate---cysteine ligase: 114173153, 114178261.
  gamma-L-Glutamyl-L-2-aminobutyrate => Ophthalmate. ATP + gamma-L-Glutamyl-L-2-aminobutyrate + Glycine <=> ADP + Orthophosphate + Ophthalmate (R10994, EC 6.3.2.3). Catalysed by glutathione synthase: 114186756, 114188952.
  2-Oxobutanoate <=> (S)-2-Aminobutanoate. L-Alanine + 2-Oxobutanoate <=> Pyruvate + (S)-2-Aminobutanoate (R10992, EC 2.6.1.44). Catalysed by alanine-glyoxylate transaminase / (R)-3-amino-2-methylpropionate-pyruvate transaminase: 114165730, AGT2 (114179367), 114186135.
  L-Cysteine <=> Pyruvate. L-Cysteine + H2O <=> Hydrogen sulfide + Pyruvate + Ammonia (R00782, EC 4.4.1.13, 4.4.1.28). Catalysed by cysteine-S-conjugate beta-lyase: CBL; L-cysteine desulfhydrase: 114186808, 114191967, 114192303, 114192796.
  3-Sulfino-L-alanine => 3-Sulfinylpyruvate. 3-Sulfino-L-alanine + 2-Oxoglutarate <=> 3-Sulfinylpyruvate + L-Glutamate (R02619, EC 2.6.1.1). Catalysed by aspartate aminotransferase, chloroplastic: ASP5 (114194117); aspartate aminotransferase, cytoplasmic: ASP3 (114164074); aspartate aminotransferase, mitochondrial: 114166511, ASP1 (114168543).
  Mercaptopyruvate => 3-Mercaptolactate. 3-Mercaptolactate + NAD+ <=> Mercaptopyruvate + NADH + H+ (R03104, EC 1.1.1.27). Catalysed by L-lactate dehydrogenase: 114174313, 114178483.
  Mercaptopyruvate => Pyruvate. Mercaptopyruvate + Thioredoxin <=> Hydrogen sulfide + Pyruvate + Thioredoxin disulfide (R03105, EC 2.8.1.2). Catalysed by thiosulfate/3-mercaptopyruvate sulfurtransferase: 114194234.
  L-Cysteine <=> Mercaptopyruvate. L-Cysteine + 2-Oxoglutarate <=> Mercaptopyruvate + Glutamate (R00896, EC 2.6.1.1). Catalysed by aspartate aminotransferase, chloroplastic: ASP5; aspartate aminotransferase, cytoplasmic: ASP3; aspartate aminotransferase, mitochondrial: 114166511, ASP1.
  L-Cysteate <=> 3-Sulfopyruvate. L-Cysteate + 2-Oxoglutarate <=> 3-Sulfopyruvate + L-Glutamate (R02433, EC 2.6.1.1). Catalysed by aspartate aminotransferase, chloroplastic: ASP5; aspartate aminotransferase, cytoplasmic: ASP3; aspartate aminotransferase, mitochondrial: 114166511, ASP1.
  D-Cysteine => Pyruvate. D-Cysteine + H2O <=> Hydrogen sulfide + Ammonia + Pyruvate (R01874, EC 4.4.1.15). Catalysed by D-cysteine desulfhydrase: D-CDES (114174889), 114178210.
  L-Cystine => Thiocysteine. L-Cystine + H2O <=> Pyruvate + Ammonia + Thiocysteine (R02408, EC 4.4.1.13). Catalysed by cysteine-S-conjugate beta-lyase: CBL.
  O-Phospho-L-serine <=> 3-Phosphonooxypyruvate. O-Phospho-L-serine + 2-Oxoglutarate <=> 3-Phosphonooxypyruvate + L-Glutamate (R04173, EC 2.6.1.52). Catalysed by phosphoserine aminotransferase: 114173808, 114175766, 114191398.
  3-Phosphonooxypyruvate <=> 3-Phospho-D-glycerate. 3-Phospho-D-glycerate + NAD+ <=> 3-Phosphonooxypyruvate + NADH + H+ (R01513, EC 1.1.1.95). Catalysed by D-3-phosphoglycerate dehydrogenase / 2-oxoglutarate reductase: 114191543, 114194083.
  O-Phospho-L-serine => L-Cysteine. O-Phospho-L-serine + Hydrogen sulfide <=> L-Cysteine + Orthophosphate (R07274, EC 2.5.1.47). Catalysed by cysteine synthase: 114174680, 114178071, 114186530, 114189768, 114189807, 114192733, 114194358.
  O-Acetyl-L-serine => S-Sulfo-L-cysteine. O-Acetyl-L-serine + Thiosulfate <=> S-Sulfo-L-cysteine + Acetate (R03132, EC 2.5.1.144). Catalysed by S-sulfo-L-cysteine synthase (O-acetyl-L-serine-dependent): 114190280.
  (2R)-3-Sulfolactate <=> 3-Sulfopyruvate. (2R)-3-Sulfolactate + NAD+ <=> 3-Sulfopyruvate + NADH + H+ (R07136, EC 1.1.1.37). Catalysed by malate dehydrogenase: 114166484, 114189998; malate dehydrogenase: 114169610, MDH (114175986), 114178814.

Modules complete in this genome:
  Cysteine biosynthesis, serine => cysteine (M00021)
  Ethylene biosynthesis, methionine => ethylene (M00368)
  Methionine salvage pathway (M00034)
  Methionine biosynthesis, aspartate => homoserine => methionine (M00017)
